Organism: Zea mays
Source: MapMan bin assignment (PLAZA 5.0)

Genes assigned to this bin (1):
- LOC100194324 (photosynthetic electron transport 2)

MapMan bin: Photosynthesis > photophosphorylation > cytochrome b6/f complex > assembly > CCB cytochrome b6 maturation system (system IV) > assembly factor (CCB2)
Identifier: 1.1.2.9.1.2
Parent bin: Photosynthesis > photophosphorylation > cytochrome b6/f complex > assembly > CCB cytochrome b6 maturation system (system IV)
